Tyrosine metabolism - Pandoraea apista
KEGG pathway papi00350
Organism: Pandoraea apista (Prokaryotes > Bacteria > Betaproteobacteria > Pandoraea)
The steps and any description are KEGG's general ones. This genome's genes are matched to them by orthology.
Class: Metabolism > Amino acid metabolism

## Tyrosine degradation, tyrosine => homogentisate (module M00044, complete in this genome)
(1) L-Tyrosine <=> 3-(4-Hydroxyphenyl)pyruvate. L-Tyrosine + 2-Oxoglutarate <=> 3-(4-Hydroxyphenyl)pyruvate + L-Glutamate (R00734, EC 2.6.1.57, 2.6.1.9). Catalysed by histidinol-phosphate aminotransferase: SG18_06910, SG18_17030; aromatic-amino-acid transaminase: SG18_07370, SG18_12285, SG18_16420.
(2) 3-(4-Hydroxyphenyl)pyruvate => Homogentisate. 3-(4-Hydroxyphenyl)pyruvate + Oxygen <=> Homogentisate + CO2 (R02521, EC 1.13.11.27). Catalysed by 4-hydroxyphenylpyruvate dioxygenase: SG18_12295.
(3) Homogentisate => 4-Maleylacetoacetate. Homogentisate + Oxygen <=> 4-Maleylacetoacetate (R02519, EC 1.13.11.5). Catalysed by homogentisate 1,2-dioxygenase: SG18_21310.
(4) 4-Maleylacetoacetate <=> 4-Fumarylacetoacetate (R03181, EC 5.2.1.2). Catalysed by maleylacetoacetate isomerase: SG18_11505, SG18_11985.
(5) 4-Fumarylacetoacetate => Acetoacetate + Fumarate. Acetoacetate + Fumarate <=> 4-Fumarylacetoacetate + H2O (R01364, EC 3.7.1.2). Catalysed by fumarylacetoacetase: SG18_21305; fumarylacetoacetate (FAA) hydrolase: SG18_11045.

## Further reactions
  3,4-Dihydroxyphenylacetate <=> 2-Hydroxy-5-carboxymethylmuconate semialdehyde. 3,4-Dihydroxyphenylacetate + Oxygen <=> 2-Hydroxy-5-carboxymethylmuconate semialdehyde (R03303, EC 1.13.11.15). Catalysed by 3,4-dihydroxyphenylacetate 2,3-dioxygenase: SG18_07390.
  2,5-Dihydroxybenzoate => Maleylpyruvate. 2,5-Dihydroxybenzoate + Oxygen <=> Maleylpyruvate (R02656, EC 1.13.11.4). Catalysed by gentisate 1,2-dioxygenase: SG18_11995, SG18_24400.
  3-Fumarylpyruvate => Pyruvate + Fumarate. 3-Fumarylpyruvate + H2O <=> Fumarate + Pyruvate (R01085, EC 3.7.1.20). Catalysed by fumarylpyruvate hydrolase: SG18_11990, SG18_23605.
  4-Hydroxyphenylacetate => 3,4-Dihydroxyphenylacetate. 4-Hydroxyphenylacetate + Oxygen + NADH + H+ <=> 3,4-Dihydroxyphenylacetate + NAD+ + H2O (R02698, EC 1.14.14.9). Catalysed by 4-hydroxyphenylacetate 3-monooxygenase: SG18_15675.
  2-Hydroxyhepta-2,4-dienedioate => 2,4-Dihydroxyhept-2-enedioate. 2-Hydroxyhepta-2,4-dienedioate + H2O <=> 2,4-Dihydroxyhept-2-enedioate (R06897, EC 4.2.1.-). Catalysed by 2-oxo-hept-3-ene-1,7-dioate hydratase: SG18_07405.
  2,4-Dihydroxyhept-2-enedioate => Succinate semialdehyde. Succinate semialdehyde + Pyruvate <=> 2,4-Dihydroxyhept-2-enedioate (R01647, EC 4.1.2.52). Catalysed by 4-hydroxy-2-oxoheptanedioate aldolase: SG18_07400.
  Succinate semialdehyde => Succinate. Succinate semialdehyde + NAD+ + H2O <=> Succinate + NADH + H+ (R00713, EC 1.2.1.16). Catalysed by succinate-semialdehyde dehydrogenase / glutarate-semialdehyde dehydrogenase: gabD (SG18_01475), gabD (SG18_14415), SG18_17035.
  Succinate semialdehyde => Succinate. Succinate semialdehyde + NADP+ + H2O <=> Succinate + NADPH + H+ (R00714, EC 1.2.1.16, 1.2.1.79). Catalysed by succinate-semialdehyde dehydrogenase / glutarate-semialdehyde dehydrogenase: gabD, SG18_17035.
  2-Oxohept-3-enedioate => 2,4-Dihydroxyhept-2-enedioate. 2-Oxohept-3-enedioate + H2O <=> 2,4-Dihydroxyhept-2-enedioate (R04132, EC 4.2.1.-). Catalysed by 2-oxo-hept-3-ene-1,7-dioate hydratase: SG18_07405.
  3-Hydroxyphenylacetate => 3,4-Dihydroxyphenylacetate. 3-Hydroxyphenylacetate + Oxygen + NADH + H+ <=> 3,4-Dihydroxyphenylacetate + NAD+ + H2O (R03299, EC 1.14.14.9). Catalysed by 4-hydroxyphenylacetate 3-monooxygenase: SG18_15675.
  3,4-Dihydroxyphenylethyleneglycol <=> 3,4-Dihydroxymandelaldehyde. 3,4-Dihydroxyphenylethyleneglycol + NAD+ <=> 3,4-Dihydroxymandelaldehyde + NADH + H+ (R04880, EC 1.1.1.1). Catalysed by S-(hydroxymethyl)glutathione dehydrogenase / alcohol dehydrogenase: SG18_04550; alcohol dehydrogenase, propanol-preferring: SG18_20155; alcohol dehydrogenase: SG18_06715.

## Compounds on the reference map, across all species
Pyruvate; Succinate; L-Tyrosine; Fumarate; Phenol; Acetoacetate; Succinate semialdehyde; 3,4-Dihydroxy-L-phenylalanine; Tyramine; Hydroquinone; Homogentisate; L-Noradrenaline; 2,5-Dihydroxybenzoate; 4-Hydroxyphenylacetate; L-Adrenaline; 4-Coumarate; Dopaquinone; 4-Maleylacetoacetate; 3,5-Diiodo-L-tyrosine; 4-Fumarylacetoacetate; 3,4-Dihydroxyphenylacetate; 3-(4-Hydroxyphenyl)pyruvate; Maleic acid; L-Dopachrome; Thyroxine; Rosmarinate; Maleylpyruvate; N-Methyltyramine; Triiodothyronine; 3-Fumarylpyruvate; 3-Iodo-L-tyrosine; 2-Oxohept-3-enedioate; 4-Chlorophenylacetate; Dopamine; 4-Hydroxyphenylacetaldehyde; (R)-3-(4-Hydroxyphenyl)lactate; 3,4-Dihydroxyphenylacetaldehyde; 3-(3,4-Dihydroxyphenyl)pyruvate; 5-Carboxy-2-oxohept-3-enedioate; 5,6-Dihydroxyindole-2-carboxylate; 5-Carboxymethyl-2-hydroxymuconate; 3-Amino-3-(4-hydroxyphenyl)propanoate; 2-Hydroxy-5-carboxymethylmuconate semialdehyde; 4-(L-Alanin-3-yl)-2-hydroxy-cis,cis-muconate 6-semialdehyde; 5-(L-Alanin-3-yl)-2-hydroxy-cis,cis-muconate 6-semialdehyde; 4-Hydroxyphenylacetyl-CoA; 2-Hydroxy-3-(4-hydroxyphenyl)propenoate; 3,4-Dihydroxyphenylethyleneglycol; 3,4-Dihydroxymandelaldehyde; 5,6-Dihydroxyindole; Indole-5,6-quinone; 3,4-Dihydroxymandelate; 3-Methoxy-4-hydroxyphenylacetaldehyde; Homovanillate; 3-Methoxy-4-hydroxyphenylglycolaldehyde; 3-Methoxy-4-hydroxymandelate; Gentisate aldehyde; 3-Methoxytyramine; L-Metanephrine; L-Normetanephrine; 3-Hydroxyphenylacetate; 3-Methoxy-4-hydroxyphenylethyleneglycol; 4-Hydroxyphenylacetylglutamic acid; p-Hydroxyphenylacetylglycine; 2-Hydroxyhepta-2,4-dienedioate; 2-Carboxy-2,3-dihydro-5,6-dihydroxyindole; 4-Hydroxyphenylethanol; Salidroside; Stizolobate; Stizolobinate; Hordenine; 2,4-Dihydroxyhept-2-enedioate; 3,4-Dihydroxyphenylpropanoate; Cysteinyldopa; Phaeomelanin; Eumelanin; 5,6-Indolequinone-2-carboxylic acid; (R)-3-(3,4-Dihydroxyphenyl)lactate; Atromentin

## Modules complete in this genome
  Tyrosine degradation, tyrosine => homogentisate (M00044)

## Related pathways
  Citrate cycle (TCA cycle); Phenylalanine metabolism; Phenylalanine, tyrosine and tryptophan biosynthesis; Pyruvate metabolism; Dioxin degradation; Butanoate metabolism
